Organism: Oryza sativa Kitaake
Source: MapMan bin assignment (PLAZA 5.0)

Genes assigned to this bin (4):
OsKitaake01g259800, OsKitaake03g308700, OsKitaake05g272800, OsKitaake11g142500

MapMan bin: Phytohormone action > gibberellin > perception and signal transduction > signal transducer (DELLA)
Identifier: 11.6.2.2
Parent bin: Phytohormone action > gibberellin > perception and signal transduction
